Peroxisome - Limnobacter profundi
KEGG pathway limn04146
Organism: Limnobacter profundi (Prokaryotes > Bacteria > Betaproteobacteria > Limnobacter)
Projected from a reference pathway through KEGG orthologs, so not all of it need apply to this organism.
Class: Cellular Processes > Transport and catabolism

Genes
HKT17_13335: CoA transferase [K01796; EC 5.1.99.4]
HKT17_06205: AMP-binding protein [K01897; EC 6.2.1.3]
HKT17_07935: long-chain fatty acid--CoA ligase [K01897; EC 6.2.1.3]
HKT17_10180: AMP-binding protein [K01897; EC 6.2.1.3]
HKT17_13330: AMP-binding protein [K01897; EC 6.2.1.3]
icd (HKT17_10845): NADP-dependent isocitrate dehydrogenase [K00031; EC 1.1.1.42]
HKT17_14570: hydroxymethylglutaryl-CoA lyase [K01640; EC 4.1.3.4]
HKT17_04010: catalase family peroxidase [K03781; EC 1.11.1.6]
HKT17_07620: superoxide dismutase [K04564; EC 1.15.1.1]
sodB (HKT17_10855): superoxide dismutase [Fe] [K04564; EC 1.15.1.1]
